Biotin biosynthesis in Flavobacterium suncheonense GH29-5 = DSM 17707

Class: Cofactor biosynthesis. Proteins placed by automatic annotation (unreviewed entries).

Sub-pathway: 7,8-diaminononanoate from 8-amino-7-oxononanoate (SAM route)
Step 1 of 1: adenosylmethionine--8-amino-7-oxononanoate transaminase (EC 2.6.1.62). Genes: bioA (Q764_09270, A0A0A2MCB0)
  (8S)-8-amino-7-oxononanoate + S-adenosyl-L-methionine = S-adenosyl-4-methylsulfanyl-2-oxobutanoate + (7R,8S)-7,8-diammoniononanoate [RHEA:16861]

Sub-pathway: biotin from 7,8-diaminononanoate
Step 1 of 2: dethiobiotin synthase (EC 6.3.3.3). Genes: bioD (Q764_09265, A0A0A2MLU6)
  (7R,8S)-7,8-diammoniononanoate + CO2 + ATP = (4R,5S)-dethiobiotin + ADP + phosphate + 3 H(+) [RHEA:15805]
Step 2 of 2: biotin synthase (EC 2.8.1.6). Genes: bioB (Q764_09300, A0A0A2MLV1)
  (4R,5S)-dethiobiotin + (sulfur carrier)-SH + 2 reduced [2Fe-2S]-[ferredoxin] + 2 S-adenosyl-L-methionine = (sulfur carrier)-H + biotin + 2 5'-deoxyadenosine + 2 L-methionine + 2 oxidized [2Fe-2S]-[ferredoxin] [RHEA:22060]
